UDP-alpha-D-glucuronate biosynthesis in Sphingomonas zeae

Class: Nucleotide-sugar biosynthesis. Proteins placed by automatic annotation (unreviewed entries).

Sub-pathway: UDP-alpha-D-glucuronate from UDP-alpha-D-glucose
Step 1 of 1: UDP-glucose 6-dehydrogenase (EC 1.1.1.22). Genes: HP438_02770 (A0A7Y6B3J3)
  UDP-alpha-D-glucose + 2 NAD(+) + H2O = UDP-alpha-D-glucuronate + 2 NADH + 3 H(+) [RHEA:23596]
